Biosynthesis of siderophore group nonribosomal peptides - Metarhizium robertsii
KEGG pathway maj01053
Organism: Metarhizium robertsii (Eukaryotes > Fungi > Ascomycetes > Sordariomycetes)
The steps and any description are KEGG's general ones. This genome's genes are matched to them by orthology.
Class: Metabolism > Metabolism of terpenoids and polyketides

[Reactions]
* Isochorismate => Salicylate. Isochorismate <=> Salicylate + Pyruvate (R06602, EC 4.2.99.21). Catalysed by salicylate synthetase: MAA_03348, MAA_04435.
